Pathway: Pentose and glucuronate interconversions - Malurus melanocephalus (red-backed fairy wren)
KEGG pathway mmea00040
Organism: Malurus melanocephalus (red-backed fairy wren) (Eukaryotes > Animals > Birds > Passeriformes)
Derived from the reference map by orthology, which does not show that the pathway is active here.
Class: Metabolism > Carbohydrate metabolism

Glucuronate pathway (uronate pathway) (module M00014, complete in this genome)
1. UDP-glucose <=> UDP-glucuronate. UDP-glucose + H2O + 2 NAD+ <=> UDP-glucuronate + 2 NADH + 2 H+ (R00286, EC 1.1.1.22). Catalysed by UDPglucose 6-dehydrogenase: UGDH (130576844).
2. UDP-glucuronate <=> beta-D-Glucuronoside. UDP-glucuronate + ROH <=> UDP + beta-D-Glucuronoside (R01383, EC 2.4.1.17). Catalysed by glucuronosyltransferase: 130580884, 130580887, 130580889, 130576250.
3. beta-D-Glucuronoside => D-Glucuronate. H2O + beta-D-Glucuronoside <=> D-Glucuronate + Alcohol (R01478, EC 3.2.1.31). Catalysed by beta-glucuronidase: GUSB (130585161); klotho: KL (130583728).
4. D-Glucuronate <=> L-Gulonate. L-Gulonate + NADP+ <=> D-Glucuronate + NADPH + H+ (R01481, EC 1.1.1.2). Catalysed by alcohol dehydrogenase (NADP+): AKR1A1 (130589287).
5. L-Gulonate <=> 3-Dehydro-L-gulonate. L-Gulonate + NAD+ <=> 3-Dehydro-L-gulonate + NADH + H+ (R02640, EC 1.1.1.45). Catalysed by L-gulonate 3-dehydrogenase: CRYL1 (130574956).
6. 3-Dehydro-L-gulonate <=> L-Xylulose. Reaction R01905. No gene is listed for this step.
7. L-Xylulose <=> Xylitol. Xylitol + NADP+ <=> L-Xylulose + NADPH + H+ (R01904, EC 1.1.1.10). Catalysed by L-xylulose reductase: DCXR (130581993).
8. Xylitol <=> D-Xylulose. Xylitol + NAD+ <=> D-Xylulose + NADH + H+ (R01896, EC 1.1.1.14). Catalysed by L-iditol 2-dehydrogenase: SORD (130582050).
9. D-Xylulose <=> D-Xylulose 5-phosphate. ATP + D-Xylulose <=> ADP + D-Xylulose 5-phosphate (R01639, EC 2.7.1.17). Catalysed by xylulokinase: XYLB (130573156).

Further reactions
  D-Glucose 1-phosphate => UDP-glucose. UTP + D-Glucose 1-phosphate <=> Diphosphate + UDP-glucose (R00289, EC 2.7.7.9). Catalysed by UTP--glucose-1-phosphate uridylyltransferase: UGP2 (130582092).
  Xylitol <=> D-Xylose. Xylitol + NADP+ <=> D-Xylose + NADPH + H+ (R01431, EC 1.1.1.21). Catalysed by aldehyde reductase: 130588966, 130588967, 130588968, 130588969, 130588971.
  D-Xylose => D-Xylonolactone. D-Xylose + NADP+ <=> D-Xylonolactone + NADPH + H+ (R01430, EC 1.1.1.179). Catalysed by dihydrodiol dehydrogenase / D-xylose 1-dehydrogenase (NADP): DHDH (130586911).
  D-Ribulose 5-phosphate <=> D-Xylulose 5-phosphate (R01529, EC 5.1.3.1). Catalysed by ribulose-phosphate 3-epimerase: RPE (130588877).
  D-Ribulose <=> D-Ribulose 5-phosphate. ATP + D-Ribulose <=> ADP + D-Ribulose 5-phosphate (R01526, EC 2.7.1.47). Catalysed by D-ribulokinase: FGGY (130576045).
  L-Arabitol <=> L-Arabinose. L-Arabitol + NAD+ <=> L-Arabinose + NADH + H+ (R01758, EC 1.1.1.21). Catalysed by aldehyde reductase: 130588966, 130588967, 130588968, 130588969, 130588971.
  L-Arabitol <=> L-Arabinose. L-Arabitol + NADP+ <=> L-Arabinose + NADPH + H+ (R01759, EC 1.1.1.21). Catalysed by aldehyde reductase: 130588966, 130588967, 130588968, 130588969, 130588971.
  D-Ribitol 5-phosphate <=> CDP-ribitol. CTP + D-Ribitol 5-phosphate <=> Diphosphate + CDP-ribitol (R02921, EC 2.7.7.40). Catalysed by D-ribitol-5-phosphate cytidylyltransferase: CRPPA (130577618).

Modules complete in this genome
  Glucuronate pathway (uronate pathway) (M00014)
